# Fructose and mannose metabolism - Neisseria elongata
KEGG pathway nel00051
Organism: Neisseria elongata (Prokaryotes > Bacteria > Betaproteobacteria > Neisseria)
The steps and any description are KEGG's general ones. This genome's genes are matched to them by orthology.
Class: Metabolism > Carbohydrate metabolism

Reactions
D-Mannose 6-phosphate <=> D-Mannose 1-phosphate (R01818, EC 5.4.2.8). Catalysed by phosphomannomutase / phosphoglucomutase: NELON_05080.
D-Fructose 1,6-bisphosphate => D-Fructose 6-phosphate. D-Fructose 1,6-bisphosphate + H2O <=> D-Fructose 6-phosphate + Orthophosphate (R00762, EC 3.1.3.11). Catalysed by fructose-1,6-bisphosphatase I: NELON_07480.
D-Fructose 1,6-bisphosphate <=> D-Glyceraldehyde 3-phosphate. D-Fructose 1,6-bisphosphate <=> Glycerone phosphate + D-Glyceraldehyde 3-phosphate (R01068, EC 4.1.2.13). Catalysed by fructose-bisphosphate aldolase, class II: NELON_01330.
D-Glyceraldehyde 3-phosphate <=> Glycerone phosphate (R01015, EC 5.3.1.1). Catalysed by triosephosphate isomerase (TIM): NELON_05380.
D-Fructose 1-phosphate <=> Glycerone phosphate + D-Glyceraldehyde (R02568, EC 4.1.2.13). Catalysed by fructose-bisphosphate aldolase, class II: NELON_01330.
D-Mannose => D-Mannose 6-phosphate. Protein N(pi)-phospho-L-histidine + D-Mannose <=> Protein histidine + D-Mannose 6-phosphate (R02630, EC 2.7.1.191). Catalysed by mannose PTS system EIIA component: NELON_11225.
D-Allose 6-phosphate <=> D-Allulose 6-phosphate (R09030, EC 5.3.1.6). Catalysed by ribose 5-phosphate isomerase B: NELON_01000.
